Aldosterone-regulated sodium reabsorption - Mustela putorius furo (domestic ferret)
KEGG pathway mpuf04960
Organism: Mustela putorius furo (domestic ferret) (Eukaryotes > Animals > Mammals > Carnivora)
Projected from a reference pathway through KEGG orthologs, so not all of it need apply to this organism.
Class: Organismal Systems > Excretory system

Interactions and regulation (reference wiring, genes placed by orthology)
- Key: -> activation, -| inhibition, => induced expression, =| repressed expression, --- binding, -+- dissociation, ..> indirect effect, -/- lost interaction, ... state change.
- Cortisol -> NR3C2
- NR3C2 => SCNN1A/SCNN1B/SCNN1G; SGK1; KRAS; FXYD4; ATP1A3 group (ATP1A3, ATP1A2, ATP1A4, ATP1A1, ATP1B1, ATP1B2, ATP1B4, ATP1B3, FXYD2)
- SGK1 -> KCNJ1
- SGK1 -| NEDD4L (phosphorylation)
- NEDD4L ubiquitinates SCNN1A/SCNN1B/SCNN1G
- KRAS -> PIK3R2 group (PIK3R2, PIK3R3, PIK3R1, PIK3CD, PIK3CB, PIK3CA) (indirect effect)
- PIK3R2 group -> Phosphatidylinositol-3,4,5-trisphosphate
- Phosphatidylinositol-3,4,5-trisphosphate -> PDPK1
- PDPK1 -> SGK1 (phosphorylation)
- Aldosterone -> NR3C2
- SFN --- NEDD4L
- INS -> INSR
- INSR -> IRS1
- IRS1 -> PIK3R2 group
- IGF1 -> INSR

Genes
- HSD11B2 (101675060): corticosteroid 11-beta-dehydrogenase isozyme 2 [K00071; EC 1.1.1.-]
- PIK3CD (101676567): phosphatidylinositol 4,5-bisphosphate 3-kinase catalytic subunit delta isoform isoform X1 [K00922; EC 2.7.1.153]
- PIK3CB (101681650): phosphatidylinositol 4,5-bisphosphate 3-kinase catalytic subunit beta isoform isoform X1 [K00922; EC 2.7.1.153]
- PIK3CA (101684443): phosphatidylinositol 4,5-bisphosphate 3-kinase catalytic subunit alpha isoform [K00922; EC 2.7.1.153]
- FXYD2 (101671400): uncharacterized protein LOC101671400 isoform X1 [K01538]
- ATP1A3 (101677161): sodium/potassium-transporting ATPase subunit alpha-3 [K01539; EC 7.2.2.13]
- ATP1A2 (101678357): sodium/potassium-transporting ATPase subunit alpha-2 [K01539; EC 7.2.2.13]
- ATP1A4 (101678857): sodium/potassium-transporting ATPase subunit alpha-4 isoform X1 [K01539; EC 7.2.2.13]
- ATP1A1 (101689482): sodium/potassium-transporting ATPase subunit alpha-1 isoform X2 [K01539; EC 7.2.2.13]
- ATP1B1 (101677205): sodium/potassium-transporting ATPase subunit beta-1 [K01540]
- ATP1B2 (101679289): sodium/potassium-transporting ATPase subunit beta-2 [K01540]
- ATP1B4 (101681278): protein ATP1B4 isoform X1 [K01540]
- ATP1B3 (101693106): sodium/potassium-transporting ATPase subunit beta-3 [K01540]
- PIK3R2 (101680399): phosphatidylinositol 3-kinase regulatory subunit beta [K02649]
- PIK3R3 (101683594): phosphoinositide-3-kinase regulatory subunit alpha/beta/delta [K02649]
- PIK3R1 (101683710): phosphatidylinositol 3-kinase regulatory subunit alpha isoform X1 [K02649]
- PRKCA (101679339): protein kinase C alpha type isoform X1 [K02677; EC 2.7.11.13]
- MAPK1 (101671073): mitogen-activated protein kinase 1 [K04371; EC 2.7.11.24]
- MAPK3 (101679748): mitogen-activated protein kinase 3 [K04371; EC 2.7.11.24]
- INS (101684928): insulin [K04526]
- INSR (101677072): insulin receptor isoform X2 [K04527; EC 2.7.10.1]
- SCNN1A (101673340): amiloride-sensitive sodium channel subunit alpha [K04824]
- SCNN1B (101671836): amiloride-sensitive sodium channel subunit beta [K04825]
- SCNN1G (101670024): amiloride-sensitive sodium channel subunit gamma [K04827]
- KCNJ1 (101679510): potassium inwardly-rectifying channel subfamily J member 1 [K04995]
- IGF1 (101680922): insulin-like growth factor I isoform X1 [K05459]
- PDPK1 (101687213): 3-phosphoinositide-dependent protein kinase 1 [K06276; EC 2.7.11.1]
- SFN (101674546): 14-3-3 protein sigma [K06644]
- KRAS (101681333): GTPase KRas isoform X3 [K07827]
- NR3C2 (101687999): mineralocorticoid receptor [K08555]
- SGK1 (101678505): serine/threonine-protein kinase Sgk1 isoform X1 [K13302; EC 2.7.11.1]
- NEDD4L (101686331): E3 ubiquitin-protein ligase NEDD4-like isoform X1 [K13305; EC 2.3.2.26]
- NHERF2 (101674683): Na(+)/H(+) exchange regulatory cofactor NHE-RF2 isoform X2 [K13358]
- FXYD4 (101685274): FXYD domain-containing ion transport regulator 4 [K13359]
- IRS1 (101684695): insulin receptor substrate 1 [K16172]
- PRKCB (101680372): protein kinase C beta type isoform X1 [K19662; EC 2.7.11.13]
- PRKCG (101671536): protein kinase C gamma type [K19663; EC 2.7.11.13]
